Lipoprotein biosynthesis (N-acyl transfer) in Thalassovita litoralis

Class: Protein modification. Proteins placed by automatic annotation (unreviewed entries).

Member: apolipoprotein N-acyltransferase (EC 2.3.1.269). Genes: lnt (SAMN06265173_13324, A0A521FKV0), lnt (SAMN06265173_13610, A0A521FMC3)
  N-terminal S-1,2-diacyl-sn-glyceryl-L-cysteinyl-[lipoprotein] + a glycerophospholipid = N-acyl-S-1,2-diacyl-sn-glyceryl-L-cysteinyl-[lipoprotein] + a 2-acyl-sn-glycero-3-phospholipid + H(+) [RHEA:48228]
